Organism: Zea mays CML277
Source: MaizeGDB_E2P2_CML277 E2P2 pathway table (computationally predicted pathway/genome database)

Reaction steps:
1. an octanoyl-[acp] + a [lipoyl-carrier protein]-L-lysine => a [lipoyl-carrier protein] N6-octanoyl-L-lysine + a soluble [acyl-carrier protein] + H+ (EC 2.3.1.181)
   enzyme: lipoyl(octanoyl) transferase, encoded by Zm00024ab031390, Zm00024ab301080
2. 2 S-adenosyl-L-methionine + a [lipoyl-carrier protein] N6-octanoyl-L-lysine + an [Fe-S] cluster scaffold protein carrying a [4Fe-4S]+2 cluster + 6 H+ + 2 reduced ferredoxin [iron-sulfur] cluster => a [lipoyl-carrier protein]-N6-[(R)-dihydrolipoyl]-L-lysine + 2 5'-deoxyadenosine + 2 L-methionine + an [Fe-S] cluster scaffold protein + 2 S2- + 4 Fe2+ + 2 oxidized ferredoxin [iron-sulfur] cluster (EC 2.8.1.8)
   enzyme: lipoyl synthase, encoded by Zm00024ab082330, Zm00024ab154530, Zm00024ab154540, Zm00024ab378230, Zm00024ab434070

Genes (7): Zm00024ab031390, Zm00024ab301080, Zm00024ab082330, Zm00024ab154530, Zm00024ab154540, Zm00024ab378230, Zm00024ab434070

The pathway described above is: lipoate biosynthesis and incorporation I

Identifier: PWY0-501
Pathway class: Lipoate Biosynthesis and Salvage
Linked pathways: an octanoyl-[acp] -> palmitate biosynthesis II (bacteria and plants); an octanoyl-[acp] -> palmitate biosynthesis II (bacteria and plants)
Evidence in the reference record: experimental

Summary (from the reference record of this pathway):
In Arabidopsis, elements of the pathway for lipoate biosynthesis appear to be present in both chloroplasts and mitochondria [PMID 12062419]. Lipoate synthase is found in both of these organelles [PMID 9808738, 12062419]. There is also evidence that octanoyl-ACP is produced in spinach [PMID 1988450] and pea [PMID 10671542].
